A KEGG organism pathway
Organism: Lupinus angustifolius (narrow-leaved blue lupine) (Eukaryotes > Plants > Eudicots > Pea family)
Projected from a reference pathway through KEGG orthologs, so not all of it need apply to this organism.

[Reactions]
Long-chain aldehyde => Alkane. Long-chain aldehyde <=> Alkane + CO (R09466, EC 4.1.99.5). Catalysed by aldehyde decarbonylase: 109361171, 109352187, 109363612.
Hexadecanoic acid => 16-Hydroxypalmitate. Hexadecanoic acid + [Reduced NADPH---hemoprotein reductase] + Oxygen <=> 16-Hydroxypalmitate + [Oxidized NADPH---hemoprotein reductase] + H2O (R09451, EC 1.14.14.80, 1.14.-.-). Catalysed by fatty acid omega-hydroxylase: 109333174, 109349951, 109339922, 109337524; long-chain fatty acid omega-monooxygenase: 109359423.
Feruloyl-CoA + 16-Hydroxypalmitate => 16-Feruloyloxypalmitate. Feruloyl-CoA + 16-Hydroxypalmitate <=> CoA + 16-Feruloyloxypalmitate (R09106, EC 2.3.1.188). Catalysed by omega-hydroxypalmitate O-feruloyl transferase: 109358949, 109343520, 109358109, 109327564, 109329078, 109358847, 109360078.
16-Hydroxypalmitate <=> 16-Oxopalmitate (R09448, EC 1.1.-.-). Catalysed by fatty acid omega-hydroxy dehydrogenase: 109351260, 109342900, 109347859, 109333582.
16-Hydroxypalmitate => 10,16-Dihydroxyhexadecanoic acid. 16-Hydroxypalmitate + NADPH + Oxygen + H+ <=> 10,16-Dihydroxyhexadecanoic acid + NADP+ + H2O (R09460, EC 1.14.-.-). Catalysed by cytochrome P450 family 77 subfamily A: 109325915, 109340087, 109336386, 109342056, 109352886.
(9Z)-Octadecenoic acid => 18-Hydroxyoleate. (9Z)-Octadecenoic acid + [Reduced NADPH---hemoprotein reductase] + Oxygen <=> 18-Hydroxyoleate + [Oxidized NADPH---hemoprotein reductase] + H2O (R09452, EC 1.14.14.80). Catalysed by long-chain fatty acid omega-monooxygenase: 109350278, 109356683; long-chain fatty acid omega-monooxygenase: 109359423.
18-Hydroxyoleate <=> 18-Oxooleate (R09455, EC 1.1.-.-). Catalysed by fatty acid omega-hydroxy dehydrogenase: 109351260, 109342900, 109347859, 109333582.
18-Hydroxyoleate => 9,10-Epoxy-18-hydroxystearate. 18-Hydroxyoleate + Lipid hydroperoxide <=> 9,10-Epoxy-18-hydroxystearate + Alcohol (R09463, EC 1.11.2.3). Catalysed by peroxygenase: 109335362, 109340500, 109360049, 109343544, 109353604, 109340631, 109340632, 109340635.
Docosanoic acid => 22-Hydroxydocosanoate. Docosanoic acid + NADPH + Oxygen + H+ <=> 22-Hydroxydocosanoate + NADP+ + H2O (R09454, EC 1.14.-.-). Catalysed by fatty acid omega-hydroxylase: 109353395, 109353181.
22-Hydroxydocosanoate <=> 22-Oxodocosanoate (R09456, EC 1.1.-.-). Catalysed by fatty acid omega-hydroxy dehydrogenase: 109351260, 109342900, 109347859, 109333582.
(9Z)-Octadecenoic acid => 9,10-Epoxystearate. (9Z)-Octadecenoic acid + Lipid hydroperoxide <=> 9,10-Epoxystearate + Alcohol (R09462, EC 1.11.2.3). Catalysed by peroxygenase: 109335362, 109340500, 109360049, 109343544, 109353604, 109340631, 109340632, 109340635.
9,10-Epoxystearate => 9,10-Epoxy-18-hydroxystearate. 9,10-Epoxystearate + NADPH + Oxygen + H+ <=> 9,10-Epoxy-18-hydroxystearate + NADP+ + H2O (R09453, EC 1.14.-.-). Catalysed by fatty acid omega-hydroxylase: 109348462.
9,10-Dihydroxystearate => 9,10,18-Trihydroxystearate. 9,10-Dihydroxystearate + NADPH + Oxygen + H+ <=> 9,10,18-Trihydroxystearate + NADP+ + H2O (R09461, EC 1.14.-.-). Catalysed by fatty acid omega-hydroxylase: 109348462.
Long-chain acyl-CoA <=> Wax ester (R09474, EC 2.3.1.20). Catalysed by diacylglycerol/phytol O-acyltransferase: 109329847, 109343528, 109343529, 109343530, 109345779.
Long-chain acyl-CoA => Long-chain alcohol. Long-chain acyl-CoA + 2 NADPH + 2 H+ <=> Long-chain alcohol + 2 NADP+ + CoA (R10104, EC 1.2.1.84). Catalysed by alcohol-forming fatty acyl-CoA reductase: 109356124, 109338719, 109325734, 109325736, 109351150, 109348257, 109355276, 109355277.

Name of this pathway: Cutin, suberine and wax biosynthesis - Lupinus angustifolius (narrow-leaved blue lupine)
KEGG pathway lang00073
Class: Metabolism > Lipid metabolism
